Molybdopterin biosynthesis in Microcystis aeruginosa NIES-843

Class: Cofactor biosynthesis. Proteins placed by automatic annotation (unreviewed entries).

Member: molybdopterin molybdotransferase (EC 2.10.1.1). Genes: moeA (MAE_60400, B0JK08)
  adenylyl-molybdopterin + molybdate = Mo-molybdopterin + AMP + H(+) [RHEA:35047]
Member: cyclic pyranopterin monophosphate synthase (EC 4.6.1.17). Genes: moaC (MAE_61560, B0JKC4)
  (8S)-3',8-cyclo-7,8-dihydroguanosine 5'-triphosphate = cyclic pyranopterin phosphate + diphosphate [RHEA:49580]
Other members. Genes: MAE_08100 (B0JQH3), MAE_41800 (B0JS44)
